One subsystem of Path2Models BMID000000140753, a genome-scale metabolic model of Aspergillus flavus (strain ATCC 200026 / FGSC A1120 / NRRL 3357 / JCM 12722 / SRRC 167): 14 reactions and 15 genes.
The model assigns no subsystems; reactions are grouped by the KEGG pathway of their KEGG reaction, so a group may be only a fragment of its pathway. Arrows are two-way because the pipeline did not curate directions.

1. 4-imidazolone-5-propanoate:oxygen oxidoreductase, EC 1.14.13.-, 1.17.3.2
   H2O + dioxygen + 4-Imidazolone-5-propanoate <-> hydrogen peroxide + hydantoin-5-propionate  (intracellular)
   Genes: AFLA_131810

2. N-Methylhistamine:oxygen oxidoreductase (deaminating) (copper-containing), EC 1.4.3.4
   H2O + N(tele)-methylhistaminium + dioxygen <-> NH4(+) + hydrogen peroxide + 1-methylimidazole-4-acetaldehyde  (intracellular)
   Genes: AFLA_011120 or AFLA_096550 or AFLA_111520

3. 3-Methylimidazole acetaldehyde:NAD+ oxidoreductase, EC 1.2.1.5
   H2O + 1-methylimidazole-4-acetaldehyde + NAD(+) <-> H(+) + H(+) + NADH(2-) + 3-Methylimidazoleacetic acid  (intracellular)
   Genes: AFLA_111070

4. Imidazole acetaldehyde:NAD+ oxidoreductase, EC 1.2.1.3
   2 H(+) + NADH(2-) + imidazole-4-acetate <-> imidazole-4-acetaldehyde + H2O + NAD(+)  (intracellular)
   Genes: AFLA_057740 or AFLA_108790

5. L-histidinal:NAD+ oxidoreductase, EC 1.1.1.23
   H2O + L-histidinal + NAD(+) <-> 2 H(+) + NADH(2-) + L-histidine zwitterion  (intracellular)
   Genes: AFLA_033390

6. L-histidine carboxy-lyase (histamine-forming), EC 4.1.1.22, 4.1.1.28
   H(+) + L-histidine zwitterion <-> CO(2) + histaminium  (intracellular)
   Genes: AFLA_125240

7. S-adenosyl-L-methionine:L-histidine N-methyltransferase, EC 2.1.1.-
   H(+) + S-adenosyl-L-homocysteine + N(pros)-methyl-L-histidine <-> L-histidine zwitterion + S-adenosyl-L-methionine  (intracellular)
   Genes: AFLA_010470 or AFLA_045930

8. L-Histidinol:NAD+ oxidoreductase, EC 1.1.1.23
   H(+) + NADH(2-) + L-histidinal <-> L-histidinol(1+) + NAD(+)  (intracellular)
   Genes: AFLA_033390

9. L-Histidinol-phosphate phosphohydrolase, EC 3.1.3.15
   L-histidinol(1+) + phosphate <-> L-histidinol phosphate(1-) + H2O  (intracellular)
   Genes: AFLA_114490

10. 5-Amino-2-oxopentanoate:2-oxoglutarate aminotransferase, EC 2.6.1.9
   3-(imidazol-4-yl)-2-oxopropyl phosphate(2-) + L-glutamate <-> L-histidinol phosphate(1-) + 2-oxoglutarate  (intracellular)
   Genes: AFLA_017170

11. D-erythro-1-(Imidazol-4-yl)glycerol 3-phosphate hydro-lyase, EC 4.2.1.19
   3-(imidazol-4-yl)-2-oxopropyl phosphate(2-) + H2O <-> D-erythro-1-(imidazol-4-yl)glycerol 3-phosphate(2-)  (intracellular)
   Genes: AFLA_055280

12. R04558, EC 2.4.2.-, 4.1.3.-
   H(+) + D-erythro-1-(imidazol-4-yl)glycerol 3-phosphate(2-) + 5-amino-1-(5-phospho-D-ribosyl)imidazole-4-carboxamide(2-) + L-glutamate <-> 5-[(5-phospho-1-deoxy-D-ribulos-1-ylimino)methylamino]-1-(5-phospho-D-ribosyl)imidazole-4-carboxamide + L-glutamine zwitterion  (intracellular)
   Genes: AFLA_130390

13. 1-(5-phospho-D-ribosyl)-AMP 1,6-hydrolase, EC 3.5.4.19
   1-(5-phospho-D-ribosyl)-5-[(5-phospho-D-ribosylamino)methylideneamino]imidazole-4-carboxamide(4-) <-> 1-(5-phosphoribosyl)-5'-AMP + H2O  (intracellular)
   Genes: AFLA_033390

14. Phosphoribosyl-ATP pyrophosphohydrolase, EC 3.6.1.31
   H(+) + diphosphate(3-) + 1-(5-phosphoribosyl)-5'-AMP <-> 1-(5-phospho-D-ribosyl)-ATP + H2O  (intracellular)
   Genes: AFLA_033390

Subsystem: Histidine metabolism